A KEGG organism pathway
Organism: Carassius gibelio (silver crucian carp) (Eukaryotes > Animals > Fishes > Cypriniformes)
Projected from a reference pathway through KEGG orthologs, so not all of it need apply to this organism.

## Reaction sequence 1
1) Glycine => 5-Aminolevulinate. Succinyl-CoA + Glycine <=> 5-Aminolevulinate + CoA + CO2 (R00830, EC 2.3.1.37). Catalysed by 5-aminolevulinate synthase: 127963004, alas1 (127968282), 128022695, 128018730.
2) 5-Aminolevulinate => Porphobilinogen. 2 5-Aminolevulinate <=> Porphobilinogen + 2 H2O (R00036, EC 4.2.1.24). Catalysed by porphobilinogen synthase: 127958704, 127958705, alad (127989278).
3) Porphobilinogen => Hydroxymethylbilane. 4 Porphobilinogen + H2O <=> Hydroxymethylbilane + 4 Ammonia (R00084, EC 2.5.1.61). Catalysed by hydroxymethylbilane synthase: hmbsb (127972470), hmbsa (127957693), 128028557.
4) Hydroxymethylbilane => Uroporphyrinogen III. Hydroxymethylbilane <=> Uroporphyrinogen III + H2O (R03165, EC 4.2.1.75). Catalysed by uroporphyrinogen-III synthase: uros (127969568).
5) Uroporphyrinogen III => Coproporphyrinogen III. Uroporphyrinogen III <=> Coproporphyrinogen III + 4 CO2 (R03197, EC 4.1.1.37). Catalysed by uroporphyrinogen decarboxylase: 127951587, 128029307.
6) Coproporphyrinogen III => Protoporphyrinogen IX. Coproporphyrinogen III + Oxygen <=> Protoporphyrinogen IX + 2 CO2 + 2 H2O (R03220, EC 1.3.3.3). Catalysed by coproporphyrinogen III oxidase: cpox (127963061), 128018793.
7) Protoporphyrinogen IX => Protoporphyrin. Protoporphyrinogen IX + 3 Oxygen <=> Protoporphyrin + 3 Hydrogen peroxide (R03222, EC 1.3.3.4). Catalysed by protoporphyrinogen/coproporphyrinogen III oxidase: 128030411.
8) Protoporphyrin => Heme. Protoporphyrin + Fe2+ <=> Heme + 2 H+ (R00310, EC 4.98.1.1). Catalysed by protoporphyrin/coproporphyrin ferrochelatase: fech (127986084).

## Reaction sequence 2 (genes listed for only part of it)
1) L-Glutamyl-tRNA(Glu) => (S)-4-Amino-5-oxopentanoate. Reaction R04109. No gene is listed for this step.
2) (S)-4-Amino-5-oxopentanoate => 5-Aminolevulinate. Reaction R02272. No gene is listed for this step.
3) 5-Aminolevulinate => Porphobilinogen. Reaction R00036 (127958704, 127958705, alad), as in step 2 of reaction sequence 1.
4) Porphobilinogen => Hydroxymethylbilane. Reaction R00084 (hmbsb, hmbsa, 128028557), as in step 3 of reaction sequence 1.
5) Hydroxymethylbilane => Uroporphyrinogen III. Reaction R03165 (uros), as in step 4 of reaction sequence 1.
6) Uroporphyrinogen III => Coproporphyrinogen III. Reaction R03197 (127951587, 128029307), as in step 5 of reaction sequence 1.
7) Coproporphyrinogen III => Coproporphyrin III. Coproporphyrinogen III + 3 Oxygen <=> Coproporphyrin III + 3 Hydrogen peroxide (R04178, EC 1.3.3.15). Catalysed by protoporphyrinogen/coproporphyrinogen III oxidase: 128030411.
8) Coproporphyrin III => Fe-coproporphyrin III. Fe-coproporphyrin III + 2 H+ <=> Coproporphyrin III + Fe2+ (R11329, EC 4.99.1.9). Catalysed by protoporphyrin/coproporphyrin ferrochelatase: fech.
9) Fe-coproporphyrin III => Heme. Reaction R11522. No gene is listed for this step.

## Further reactions
- L-Glutamate => L-Glutamyl-tRNA(Glu). tRNA(Glu) + L-Glutamate + ATP <=> L-Glutamyl-tRNA(Glu) + Diphosphate + AMP (R05578, EC 6.1.1.17). Catalysed by glutamyl-tRNA synthetase: ears2 (127949469); bifunctional glutamyl/prolyl-tRNA synthetase: eprs1 (127975996).
- Cob(II)yrinate a,c diamide => Adenosyl cobyrinate a,c diamide. 2 ATP + 2 Cob(II)yrinate a,c diamide + [Reduced NADPH---hemoprotein reductase] <=> 2 Triphosphate + 2 Adenosyl cobyrinate a,c diamide + [Oxidized NADPH---hemoprotein reductase] (R12184, EC 2.5.1.17). Catalysed by cob(I)alamin adenosyltransferase: mmab (128013238).
- Cob(I)yrinate a,c diamide => Adenosyl cobyrinate a,c diamide. Cob(I)yrinate a,c diamide + ATP <=> Adenosyl cobyrinate a,c diamide + Triphosphate (R05220, EC 2.5.1.17). Catalysed by cob(I)alamin adenosyltransferase: mmab.
- Uroporphyrinogen I => Coproporphyrinogen I. Uroporphyrinogen I <=> Coproporphyrinogen I + 4 CO2 (R04972, EC 4.1.1.37). Catalysed by uroporphyrinogen decarboxylase: 127951587, 128029307.
- Heme <=> Biliverdin + Fe2+. Heme + 3 [Reduced NADPH---hemoprotein reductase] + 3 Oxygen <=> Biliverdin + CO + Fe2+ + 3 [Oxidized NADPH---hemoprotein reductase] + 3 H2O (R00311, EC 1.14.14.18). Catalysed by heme oxygenase 1: hmox1a (127951831), 127945303, 128015313; heme oxygenase 2: hmox2b (127952800), 127955603, hmox2a (127988305).
- Fe2+ => Fe3+. Oxygen + 4 Fe2+ + 4 H+ <=> 4 Fe3+ + 2 H2O (R00078, EC 1.16.3.1). Catalysed by ferritin heavy chain: 127962321, 127953698, 127953699, 127953700, 127953701, 127953702, 127946133, 127949612, 127949623, zgc:56095 (128013627), fth1b (128013813), 128017369; ceruloplasmin: cp (127987929); hephaestin: hephl1a (127973092), hephl1b (127966104), 128028687; frataxin: 127962925, 128018915.
- Biliverdin => Bilirubin. Bilirubin + NAD+ <=> Biliverdin + NADH + H+ (R02391, EC 1.3.1.24). Catalysed by biliverdin reductase: 127935988, blvra (127950552); biliverdin reductase / flavin reductase: 127934336, blvrb (127977858).
- Bilirubin => Bilirubin beta-diglucuronide. 2 UDP-glucuronate + Bilirubin <=> 2 UDP + Bilirubin beta-diglucuronide (R02389, EC 2.4.1.17). Catalysed by glucuronosyltransferase: ugt5e1 (127963576), 127983785, 127965067, 127945932, ugt5f1 (127934383), 127946746, ugt5d1 (127966413), ugt2b6 (127957849), 127948591, 127948593, 127958781, 127968247, 127968249, 127961342, ugt5g2 (128021231), 128014293, 128014294, 128014523, 128022217, ugt5g1 (128017171), 127990013, 127990069, 127990085, 128018871, 128019681.
- Bilirubin beta-diglucuronide => D-Urobilinogen. Bilirubin beta-diglucuronide + 2 H2O + 3 Reduced acceptor <=> D-Urobilinogen + 2 D-Glucuronate + 3 Acceptor (R04979, EC 3.2.1.31). Catalysed by beta-glucuronidase: gusb (127958053), 128014904.
- Biliverdin => Bilirubin. Bilirubin + NADP+ <=> Biliverdin + NADPH + H+ (R02393, EC 1.3.1.24). Catalysed by biliverdin reductase: 127935988, blvra; biliverdin reductase / flavin reductase: 127934336, blvrb.
- Heme => Cytochrome c. Cytochrome c <=> Apocytochrome c + Heme (R02480, EC 4.4.1.17). Catalysed by cytochrome c heme-lyase: 127951655, 127945999, 128012820.
- Heme => Heme O. Heme + H2O + trans,trans-Farnesyl diphosphate <=> Heme O + Diphosphate (R07411, EC 2.5.1.141). Catalysed by heme o synthase: cox10 (127969200), 128025463.
- Heme O => Heme A. Heme O + H2O + 2 Acceptor <=> Heme A + 2 Reduced acceptor (R07412, EC 1.17.99.9). Catalysed by heme a synthase: cox15 (127970654).
- Cob(I)alamin => Cobamide coenzyme. ATP + Cob(I)alamin <=> Triphosphate + Cobamide coenzyme (R01492, EC 2.5.1.17). Catalysed by cob(I)alamin adenosyltransferase: mmab.
- Cobinamide => Adenosyl cobinamide. ATP + Cobinamide <=> Triphosphate + Adenosyl cobinamide (R07268, EC 2.5.1.17). Catalysed by cob(I)alamin adenosyltransferase: mmab.

## Compounds on the reference map, across all species
L-Glutamate; Heme; Glycine; L-Threonine; Cobamide coenzyme; 5-Aminolevulinate; Bilirubin; Biliverdin; Cytochrome c; Cob(II)alamin; Siroheme; Cob(I)alamin; Porphobilinogen; Aquacob(III)alamin; Hydroxymethylbilane; Uroporphyrinogen III; Protoporphyrinogen IX; Hemoglobin; Chlorophyllide; Protoporphyrin; Precorrin 2; Uroporphyrin III; 4,5-Dioxopentanoate; Cyanocobalamin; Protochlorophyllide; L-Glutamyl-tRNA(Glu); Transferrin[Fe(II)]2; Dimethylbenzimidazole; Transferrin[Fe(III)]2; (R)-1-Aminopropan-2-ol; Coproporphyrinogen III; Aminoimidazole ribotide; Magnesium protoporphyrin; (S)-4-Amino-5-oxopentanoate; D-1-Aminopropan-2-ol O-phosphate; Magnesium protoporphyrin monomethyl ester; N1-(5-Phospho-alpha-D-ribosyl)-5,6-dimethylbenzimidazole; Chlorophyll a; Chlorophyll b; Uroporphyrinogen I; Uroporphyrin I; Coproporphyrinogen I; Coproporphyrin I; Coproporphyrin III; Precorrin 3A; Cobyrinate; Cobinamide; alpha-Ribazole; Coenzyme F430; Sirohydrochlorin; Apoferritin; Apotransferrin; Oxyhemoglobin; Myoglobin; Cytochrome a; Catalase; Peroxidase; (3Z)-Phycocyanobilin; Bilirubin beta-diglucuronide; L-Urobilinogen; I-Urobilinogen; D-Urobilinogen; L-Urobilin; Urobilin; D-Urobilin; Pheophytin a; Bacteriopheophytin; (3Z)-Phycoerythrobilin; (3Z)-Phytochromobilin; Precorrin 6Y; Precorrin 6X; Hydrogenobyrinate; Precorrin 3B; Precorrin 4; Precorrin 8X; Precorrin 5; Hydrogenobyrinate a,c diamide; Cob(II)yrinate a,c diamide; Cob(I)yrinate a,c diamide; Adenosyl cobyrinate a,c diamide; Adenosyl cobyrinate hexaamide; Adenosyl cobinamide; Adenosyl cobinamide phosphate; Adenosine-GDP-cobinamide; Bacteriochlorophyll a; Bacteriochlorophyll b; Cobalt-sirohydrochlorin; Cobalt-precorrin 4; Cobalt-precorrin 6; Cobalt-dihydro-precorrin 6; Cobalt-precorrin 8; 15,16-Dihydrobiliverdin; 13(1)-Hydroxy-magnesium-protoporphyrin IX 13-monomethyl ester; 13(1)-Oxo-magnesium-protoporphyrin IX 13-monomethyl ester; Divinylprotochlorophyllide; Divinyl chlorophyllide a; Divinylchlorophyll a; Zn-Bacteriochlorophyll a; L-Threonine O-3-phosphate; Fe2+; Fe3+; Heme A; Heme O; Cobalt-precorrin 5A; Cobalt-precorrin 5B; Cobalt-precorrin 7; 7(1)-Hydroxychlorophyllide a; Chlorophyllide b; Cobalt-factor III; Pheophorbide a; Red chlorophyll catabolite; Pyropheophorbide a; Primary fluorescent chlorophyll catabolite; 7(1)-Hydroxychlorophyll a; 3-Vinylbacteriochlorophyllide a; 3-Hydroxyethylbacteriochlorophyllide a; 3-Hydroxyethylchlorophyllide a; Bacteriochlorophyllide a; Bacteriochlorophyllide b; 8-Ethyl-12-methyl-3-vinylbacteriochlorophyllide d; Bacteriochlorophyllide d; Bacteriochlorophyllide c; Bacteriochlorophyll d; Bacteriochlorophyll c; Ferritin; 5-Oxo-delta-bilirubin; Geranylgeranyl bacteriochlorophyllide a; Fe-coproporphyrin III; 8,12-Diethyl-3-vinylbacteriochlorophyllide d; 12-Ethyl-8-propyl-3-vinylbacteriochlorophyllide d; 12-Ethyl-8-isobutyl-3-vinylbacteriochlorophyllide d; 8-Ethyl-12-methylbacteriochlorophyllide d; 8,12-Diethylbacteriochlorophyllide d; 12-Ethyl-8-propylbacteriochlorophyllide d; 12-Ethyl-8-isobutylbacteriochlorophyllide d; Geranylgeranyl bacteriochlorophyllide b; Nickel-sirohydrochlorin; Nickel-sirohydrochlorin a,c-diamide; 15,17(3)-Seco-F430-17(3)-acid; Bacteriochlorophyllide e; Biliverdin-IX-delta; Biliverdin-IX-beta; 5-Hydroxybenzimidazole; 12,18-Didecarboxysiroheme; Dihydro-heme d1; Heme d1; 5-Methoxybenzimidazole; 5-Methoxy-6-methylbenzimidazole

Name of this pathway: Porphyrin metabolism - Carassius gibelio (silver crucian carp)
KEGG pathway cgib00860
Class: Metabolism > Metabolism of cofactors and vitamins

Porphyrins are a group of chemical compounds with the backbone ring structure consisting of four linked pyrrole units. Metal complexes of porphyrins, as well as those of corrinoids with the one-carbon shorter ring structure, play important biological roles. They include iron-containing heme, magnesium-containing chlorophyll, nickel-containing coenzyme F430 and cobalt-containing cobamide (such as vitamin B12 coenzyme) as shown in this map.

## Modules complete in this genome
- Heme biosynthesis, animals and fungi, glycine => heme (M00868)

## Related pathways
- Purine metabolism; Alanine, aspartate and glutamate metabolism; Glycine, serine and threonine metabolism; Riboflavin metabolism
